Pathway: Pyrimidine metabolism - Taylorella asinigenitalis MCE3
KEGG pathway tas00240
Organism: Taylorella asinigenitalis MCE3 (Prokaryotes > Bacteria > Betaproteobacteria > Taylorella)
Projected from a reference pathway through KEGG orthologs, so not all of it need apply to this organism.
Class: Metabolism > Nucleotide metabolism

Pyrimidine deoxyribonucleotide biosynthesis, UDP => dTTP (module M00938, complete in this genome):
Step 1: UDP => dUDP. dUDP + Thioredoxin disulfide + H2O <=> Thioredoxin + UDP (R02018, EC 1.17.4.1). Catalysed by ribonucleoside-diphosphate reductase alpha chain: TASI_0801; ribonucleoside-diphosphate reductase beta chain: TASI_0802.
Step 2: dUDP <=> dUTP. ATP + dUDP <=> ADP + dUTP (R02331, EC 2.7.4.6). Catalysed by nucleoside-diphosphate kinase: TASI_0756.
Step 3: dUTP => dUMP. dUTP + H2O <=> dUMP + Diphosphate (R02100, EC 3.6.1.23). Catalysed by dUTP diphosphatase: TASI_1095.
Step 4: dUMP => dTMP. dUMP + 5,10-Methylenetetrahydrofolate <=> Dihydrofolate + dTMP (R02101, EC 2.1.1.45). Catalysed by thymidylate synthase: TASI_0326.
Step 5: dTMP => dTDP. ATP + dTMP <=> ADP + dTDP (R02094, EC 2.7.4.9). Catalysed by dTMP kinase: TASI_0863.
Step 6: dTDP <=> dTTP. ATP + dTDP <=> ADP + dTTP (R02093, EC 2.7.4.6). Catalysed by nucleoside-diphosphate kinase: TASI_0756.

Pyrimidine ribonucleotide biosynthesis, UMP => UDP/UTP,CDP/CTP (module M00052, complete in this genome):
Step 1: UMP <=> UDP. ATP + UMP <=> ADP + UDP (R00158, EC 2.7.4.22). Catalysed by uridylate kinase: TASI_0887.
Step 2: UDP <=> UTP. ATP + UDP <=> ADP + UTP (R00156, EC 2.7.4.6). Catalysed by nucleoside-diphosphate kinase: TASI_0756.
Step 3: UTP => CTP. ATP + UTP + Ammonia <=> ADP + Orthophosphate + CTP (R00571, EC 6.3.4.2). Catalysed by CTP synthase: TASI_1052. Alternatively: ATP + UTP + L-Glutamine + H2O <=> ADP + Orthophosphate + CTP + L-Glutamate (R00573, EC 6.3.4.2). Catalysed by CTP synthase: TASI_1052.
Step 4: CTP <=> CDP. ATP + CDP <=> ADP + CTP (R00570, EC 2.7.4.6). Catalysed by nucleoside-diphosphate kinase: TASI_0756.

Deoxyribonucleotide biosynthesis, ADP/GDP/CDP/UDP => dATP/dGTP/dCTP/dUTP (module M00053, complete in this genome):
Step 1: ADP => dADP. dADP + Thioredoxin disulfide + H2O <=> Thioredoxin + ADP (R02017, EC 1.17.4.1). Catalysed by ribonucleoside-diphosphate reductase alpha chain: TASI_0801; ribonucleoside-diphosphate reductase beta chain: TASI_0802.
Step 2: dADP => dATP. ATP + dADP <=> ADP + dATP (R01137, EC 2.7.4.6). Catalysed by nucleoside-diphosphate kinase: TASI_0756.
Step 3: New starting compound: GDP => dGDP. dGDP + Thioredoxin disulfide + H2O <=> GDP + Thioredoxin (R02019, EC 1.17.4.1). Catalysed by ribonucleoside-diphosphate reductase alpha chain: TASI_0801; ribonucleoside-diphosphate reductase beta chain: TASI_0802.
Step 4: dGDP => dGTP. ATP + dGDP <=> ADP + dGTP (R01857, EC 2.7.4.6). Catalysed by nucleoside-diphosphate kinase: TASI_0756.
Step 5: New starting compound: CDP => dCDP. dCDP + Thioredoxin disulfide + H2O <=> Thioredoxin + CDP (R02024, EC 1.17.4.1). Catalysed by ribonucleoside-diphosphate reductase alpha chain: TASI_0801; ribonucleoside-diphosphate reductase beta chain: TASI_0802.
Step 6: dCDP <=> dCTP. ATP + dCDP <=> ADP + dCTP (R02326, EC 2.7.4.6). Catalysed by nucleoside-diphosphate kinase: TASI_0756.
Step 7: New starting compound: UDP => dUDP. Reaction R02018 (TASI_0801, TASI_0802), as in step 1 of module M00938.
Step 8: dUDP <=> dUTP. Reaction R02331 (TASI_0756), as in step 2 of module M00938.

De novo pyrimidine biosynthesis, glutamine (+ PRPP) => UMP (module M00051, partly present):
Step 1: L-Glutamine => Carbamoyl phosphate. 2 ATP + L-Glutamine + HCO3- + H2O <=> 2 ADP + Orthophosphate + L-Glutamate + Carbamoyl phosphate (R00575, EC 6.3.5.5). Catalysed by carbamoyl-phosphate synthase large subunit: TASI_1222; carbamoyl-phosphate synthase small subunit: TASI_1223.
Step 2: Carbamoyl phosphate => N-Carbamoyl-L-aspartate. Carbamoyl phosphate + L-Aspartate <=> Orthophosphate + N-Carbamoyl-L-aspartate (R01397, EC 2.1.3.2). Catalysed by aspartate carbamoyltransferase catalytic subunit: TASI_1392.
Step 3: N-Carbamoyl-L-aspartate <=> (S)-Dihydroorotate. (S)-Dihydroorotate + H2O <=> N-Carbamoyl-L-aspartate (R01993, EC 3.5.2.3). Catalysed by dihydroorotase: TASI_0398, TASI_1391.
Step 4: (S)-Dihydroorotate <=> Orotate. (S)-Dihydroorotate + Quinone <=> Orotate + Hydroquinone (R01868, EC 1.3.5.2). Catalysed by dihydroorotate dehydrogenase: TASI_1251.
Step 5: Orotate + 5-Phospho-alpha-D-ribose 1-diphosphate <=> Orotidine 5'-phosphate. Orotidine 5'-phosphate + Diphosphate <=> Orotate + 5-Phospho-alpha-D-ribose 1-diphosphate (R01870, EC 2.4.2.10). Catalysed by orotate phosphoribosyltransferase: TASI_1413.
Step 6: Orotidine 5'-phosphate => UMP. Orotidine 5'-phosphate <=> UMP + CO2 (R00965, EC 4.1.1.23). Catalysed by orotidine-5'-phosphate decarboxylase: TASI_0354.

Further reactions:
- Uracil => UMP. UMP + Diphosphate <=> Uracil + 5-Phospho-alpha-D-ribose 1-diphosphate (R00966, EC 2.4.2.9). Catalysed by uracil phosphoribosyltransferase: TASI_1336.
- UMP => Uridine. UMP + H2O <=> Uridine + Orthophosphate (R00963, EC 3.1.3.5). Catalysed by 5'/3'-nucleotidase: TASI_0736.
- dUMP => dUDP. ATP + dUMP <=> ADP + dUDP (R02098, EC 2.7.4.9). Catalysed by dTMP kinase: TASI_0863.
- dUMP => Deoxyuridine. dUMP + H2O <=> Deoxyuridine + Orthophosphate (R02102, EC 3.1.3.5). Catalysed by 5'/3'-nucleotidase: TASI_0736.
- dTMP => Thymidine. dTMP + H2O <=> Thymidine + Orthophosphate (R01569, EC 3.1.3.5). Catalysed by 5'/3'-nucleotidase: TASI_0736.
- dTTP => dTMP. dTTP + H2O <=> dTMP + Diphosphate (R11323, EC 3.6.1.-). Catalysed by nucleoside triphosphate pyrophosphatase: TASI_0574.
- UTP => UMP. UTP + H2O <=> UMP + Diphosphate (R00662, EC 3.6.1.-). Catalysed by nucleoside triphosphate pyrophosphatase: TASI_0574.
- CTP => CMP. CTP + H2O <=> CMP + Diphosphate (R00515, EC 3.6.1.-). Catalysed by nucleoside triphosphate pyrophosphatase: TASI_0574.
- Cytosine => Uracil. Cytosine + H2O <=> Uracil + Ammonia (R00974, EC 3.5.4.1). Catalysed by cytosine/creatinine deaminase: TASI_1310.
- CMP => Cytidine. CMP + H2O <=> Cytidine + Orthophosphate (R00511, EC 3.1.3.5). Catalysed by 5'/3'-nucleotidase: TASI_0736.
- CMP <=> CDP. ATP + CMP <=> ADP + CDP (R00512, EC 2.7.4.25). Catalysed by CMP/dCMP kinase: TASI_0608.
- dCMP => Deoxycytidine. dCMP + H2O <=> Deoxycytidine + Orthophosphate (R01664, EC 3.1.3.5). Catalysed by 5'/3'-nucleotidase: TASI_0736.
- dCMP <=> dCDP. ATP + dCMP <=> ADP + dCDP (R01665, EC 2.7.4.25). Catalysed by CMP/dCMP kinase: TASI_0608.
- 2'-Deoxy-5-hydroxymethylcytidine-5'-diphosphate => 2'-Deoxy-5-hydroxymethylcytidine-5'-triphosphate. 2'-Deoxy-5-hydroxymethylcytidine-5'-diphosphate + ATP <=> 2'-Deoxy-5-hydroxymethylcytidine-5'-triphosphate + ADP (R00139, EC 2.7.4.6). Catalysed by nucleoside-diphosphate kinase: TASI_0756.
- dCTP => dUTP. dCTP + H2O <=> dUTP + Ammonia (R02325, EC 3.5.4.13). Catalysed by dCTP deaminase: TASI_0320.
- 5-Methylcytosine => Thymine. 5-Methylcytosine + H2O <=> Thymine + Ammonia (R01411, EC 3.5.4.1). Catalysed by cytosine/creatinine deaminase: TASI_1310.
- 3'-UMP => Uridine. 3'-UMP + H2O <=> Uridine + Orthophosphate (R01877, EC 3.1.3.6). Catalysed by 5'/3'-nucleotidase: TASI_0736.
- 3'-CMP => Cytidine. 3'-CMP + H2O <=> Cytidine + Orthophosphate (R02370, EC 3.1.3.6). Catalysed by 5'/3'-nucleotidase: TASI_0736.

Modules complete in this genome:
- Pyrimidine ribonucleotide biosynthesis, UMP => UDP/UTP,CDP/CTP (M00052)
- Deoxyribonucleotide biosynthesis, ADP/GDP/CDP/UDP => dATP/dGTP/dCTP/dUTP (M00053)
- Pyrimidine deoxyribonucleotide biosynthesis, UDP => dTTP (M00938)
